Phosphatidylethanolamine biosynthesis in Pseudoblastomonas halimionae

Class: Phospholipid metabolism. Proteins placed by automatic annotation (unreviewed entries).

Sub-pathway: phosphatidylethanolamine from CDP-diacylglycerol
Step 2 of 2: phosphatidylserine decarboxylase (EC 4.1.1.65). Genes: psd (GRI68_03060, A0A6I4U2I8)
  a 1,2-diacyl-sn-glycero-3-phospho-L-serine + H(+) = a 1,2-diacyl-sn-glycero-3-phosphoethanolamine + CO2 [RHEA:20828]
